A KEGG organism pathway
Organism: Magnetococcus marinus (Prokaryotes > Bacteria > other Pseudomonadota > Magnetococcus)
Derived from the reference map by orthology, which does not show that the pathway is active here.

[Genes]
- Mmc1_3689: transcriptional regulator, Fis family [K01972; EC 6.5.1.2]
- Mmc1_3229: DNA polymerase III, alpha subunit [K02337; EC 2.7.7.7]
- Mmc1_0002: DNA polymerase III, beta subunit [K02338; EC 2.7.7.7]
- Mmc1_2675: DNA polymerase III, chi subunit [K02339; EC 2.7.7.7]
- Mmc1_3379: DNA polymerase III, delta subunit [K02340; EC 2.7.7.7]
- Mmc1_1869: DNA polymerase III, delta prime subunit [K02341; EC 2.7.7.7]
- Mmc1_0028: DNA polymerase III, epsilon subunit [K02342; EC 2.7.7.7]
- Mmc1_1044: Exonuclease, RNase T and DNA polymerase III [K02342; EC 2.7.7.7]
- Mmc1_1738: DNA polymerase III, gamma subunit [K02343; EC 2.7.7.7]
- Mmc1_3665: single-strand DNA-binding protein [K03111]
- Mmc1_1449: DNA mismatch repair protein MutS [K03555]
- Mmc1_1040: DNA mismatch repair protein MutL [K03572]
- Mmc1_1052: Exodeoxyribonuclease VII large subunit [K03601; EC 3.1.11.6]
- Mmc1_1050: Exodeoxyribonuclease VII small subunit [K03602; EC 3.1.11.6]
- Mmc1_3483: ATP-dependent DNA helicase, Rep family [K03657; EC 5.6.2.4]
- Mmc1_1281: DNA adenine methylase [K06223; EC 2.1.1.72]
- Mmc1_1758: exonuclease RecJ [K07462; EC 3.1.-.-]

The pathway described above: Mismatch repair - Magnetococcus marinus
KEGG pathway mgm03430
Class: Genetic Information Processing > Replication and repair
